lipid-dependent phytate biosynthesis I (via Ins(1,4,5)P3)

Organism: Zea mays B73
Source: MaizeGDB_E2P2_B73 E2P2 pathway table (computationally predicted pathway/genome database)

Identifier: PWY-4541
Synonyms: lipid-dependent phytic acid biosynthesis I (via Ins(1,4,5)P3); lipid-dependent InsP6 biosynthesis I (via Ins(1,4,5)P3)
Pathway class: Cyclitol Degradation; Cyclitols Biosynthesis
Linked pathways: D-myo-inositol 1,3,4,5,6-pentakisphosphate -> lipid-dependent phytate biosynthesis II (via Ins(1,3,4)P3); D-myo-inositol (1,4,5)-trisphosphate -> phospholipases

Summary (from the reference record of this pathway):
General Information: Phytate (phytic acid) is the most abundant myo-inositol phosphate (hexakisphosphate) in plant cells. Phytate serves as a storage form of myo-inositol, phosphate and mineral nutrients for utilization during seed germination and seedling growth. It is deposited within single-membrane storage organelles referred to as protein bodies and is usually present as mixed complexes with minerals (K+, Mg2+, Ca2+, Fe2+, Zn2+) known as phytin [PMID 11590064, 8744268]. Up to 80% of the total seed phosphorus is stored in phytin [PMID 15700415]. Although phytate is found in large quantities in seeds, it is also present in other plant tissues and organs such as pollen, roots, tuber and turions (for review see [PMID 14568069]). The potential of phytate to form very stable complexes with mineral and proteins confers upon this molecule its notorious antinutritional properties. Humans and monogastric animals lack the hydrolytic phytases in their digestive tract. Therefore, the high concentrations of phytate in food grains and its ability to chelate mineral cations compromise mineral absorption. Undigested phytate in animal waste also contributes to eutrophication and environmental phosphorus pollution [PMID 11590064, 11906835]. Currently, little is known of the biosynthesis of phytate. There appears to be several routes of synthesis: a lipid-dependent route which uses Ins(1,4,5)P3 produced from phosphatidylinositol 4,5-biphosphate hydrolysis by phospholipase C (see phospholipases), and a lipid-independent route relying on the phosphorylation of myo-inositol or Ins(3)P. This Pathway in Plants: In this pathway, phytate is obtained from the successive phosphorylation of Ins(1,4,5)P3. This latter compound is released from PtdIns(4,5)P2 (phosphatidylinositol 4,5-biphosphate) by the action of a specific phospholipase C. The following phosphorylation steps are catalyzed by two enzymes: an Ins(1,4,5)P3 3-/5-/6-kinase, which in Arabidopsis thaliana is encoded by two genes, AtIPK2α andAtIPK2β; and an inositol polyphosphate 2-kinase, encoded by the Arabidopsis AtIPK1 gene. All of these proteins can catalyze the conversion of several inositol phosphates.

Reaction steps:
1. D-myo-inositol (1,4,5)-trisphosphate + ATP => H+ + D-myo-inositol (1,4,5,6)-tetrakisphosphate + ADP (EC 2.7.1.151; 2.7.1.151-RXN)
   no enzyme is linked to this step in the database
2. D-myo-inositol (1,4,5,6)-tetrakisphosphate + ATP => H+ + D-myo-inositol 1,3,4,5,6-pentakisphosphate + ADP (EC 2.7.1.151; RXN-7162)
   enzyme: inositol-polyphosphate multikinase, encoded by Zm00001eb049690, Zm00001eb076370, Zm00001eb221960, Zm00001eb242280, Zm00001eb277740, Zm00001eb277760, Zm00001eb283920, Zm00001eb287040, Zm00001eb337080, Zm00001eb396850
3. ATP + D-myo-inositol 1,3,4,5,6-pentakisphosphate => ADP + phytate + H+ (EC 2.7.1.158; RXN-7163)
   enzyme: inositol-pentakisphosphate 2-kinase, encoded by Zm00001eb067500, Zm00001eb432760
4. D-myo-inositol (1,4,5,6)-tetrakisphosphate + ATP => H+ + D-myo-inositol (1,2,4,5,6)-pentakisphosphate + ADP (EC 2.7.1; RXN-7182)
   no enzyme is linked to this step in the database
   follows step 1

Genes (12): Zm00001eb049690, Zm00001eb076370, Zm00001eb221960, Zm00001eb242280, Zm00001eb277740, Zm00001eb277760, Zm00001eb283920, Zm00001eb287040, Zm00001eb337080, Zm00001eb396850, Zm00001eb067500, Zm00001eb432760
